A KEGG organism pathway
Organism: Bacteroides thetaiotaomicron VPI-5482 (Prokaryotes > Bacteria > Bacteroidota > Bacteroides)
Genes are placed on KEGG's reference pathway by orthology. The organism may not use every step.

Reactions
* UDP-N-acetyl-alpha-D-glucosamine => UDP-N-acetyl-3-(1-carboxyvinyl)-D-glucosamine. Phosphoenolpyruvate + UDP-N-acetyl-alpha-D-glucosamine <=> UDP-N-acetyl-3-(1-carboxyvinyl)-D-glucosamine + Orthophosphate (R00660, EC 2.5.1.7). Catalysed by UDP-N-acetylglucosamine 1-carboxyvinyltransferase: BT_2005.
* UDP-N-acetyl-3-(1-carboxyvinyl)-D-glucosamine => UDP-N-acetylmuramate. UDP-N-acetylmuramate + NAD+ <=> UDP-N-acetyl-3-(1-carboxyvinyl)-D-glucosamine + NADH + H+ (R03191, EC 1.3.1.98). Catalysed by UDP-N-acetylmuramate dehydrogenase: BT_1368.
* UDP-N-acetylmuramate => UDP-N-acetylmuramoyl-L-alanine. ATP + UDP-N-acetylmuramate + L-Alanine <=> ADP + Orthophosphate + UDP-N-acetylmuramoyl-L-alanine (R03193, EC 6.3.2.8). Catalysed by UDP-N-acetylmuramate--alanine ligase: BT_3447.
* UDP-N-acetylmuramoyl-L-alanine => UDP-N-acetylmuramoyl-L-alanyl-D-glutamate. ATP + UDP-N-acetylmuramoyl-L-alanine + D-Glutamate <=> ADP + Orthophosphate + UDP-N-acetylmuramoyl-L-alanyl-D-glutamate (R02783, EC 6.3.2.9). Catalysed by UDP-N-acetylmuramoylalanine--D-glutamate ligase: BT_3450.
* UDP-N-acetylmuramoyl-L-alanyl-gamma-D-glutamyl-L-lysine + D-Alanyl-D-alanine => UDPMurNAc(oyl-L-Ala-D-gamma-Glu-L-Lys-D-Ala-D-Ala). ATP + UDP-N-acetylmuramoyl-L-alanyl-gamma-D-glutamyl-L-lysine + D-Alanyl-D-alanine <=> ADP + Orthophosphate + UDPMurNAc(oyl-L-Ala-D-gamma-Glu-L-Lys-D-Ala-D-Ala) (R04573, EC 6.3.2.10). Catalysed by Alr-MurF fusion protein: BT_4101; UDP-N-acetylmuramoyl-tripeptide--D-alanyl-D-alanine ligase: BT_3644.
* UDPMurNAc(oyl-L-Ala-D-gamma-Glu-L-Lys-D-Ala-D-Ala) + di-trans,poly-cis-Undecaprenyl phosphate => MurAc(oyl-L-Ala-D-gamma-Glu-L-Lys-D-Ala-D-Ala)-diphospho-undecaprenol. UDPMurNAc(oyl-L-Ala-D-gamma-Glu-L-Lys-D-Ala-D-Ala) + di-trans,poly-cis-Undecaprenyl phosphate <=> UMP + MurAc(oyl-L-Ala-D-gamma-Glu-L-Lys-D-Ala-D-Ala)-diphospho-undecaprenol (R05629, EC 2.7.8.13). Catalysed by phospho-N-acetylmuramoyl-pentapeptide-transferase: BT_3451.
* MurAc(oyl-L-Ala-D-gamma-Glu-L-Lys-D-Ala-D-Ala)-diphospho-undecaprenol => Undecaprenyl-diphospho-N-acetylmuramoyl-(N-acetylglucosamine)-L-alanyl-gamma-D-glutamyl-L-lysyl-D-alanyl-D-alanine. MurAc(oyl-L-Ala-D-gamma-Glu-L-Lys-D-Ala-D-Ala)-diphospho-undecaprenol + UDP-N-acetyl-alpha-D-glucosamine <=> Undecaprenyl-diphospho-N-acetylmuramoyl-(N-acetylglucosamine)-L-alanyl-gamma-D-glutamyl-L-lysyl-D-alanyl-D-alanine + UDP (R05662, EC 2.4.1.227). Catalysed by UDP-N-acetylglucosamine--N-acetylmuramyl-(pentapeptide) pyrophosphoryl-undecaprenol N-acetylglucosamine transferase: BT_3448.
* UDP-N-acetylmuramoyl-L-alanyl-D-glutamate => UDP-N-acetylmuramoyl-L-alanyl-gamma-D-glutamyl-meso-2,6-diaminopimelate. ATP + UDP-N-acetylmuramoyl-L-alanyl-D-glutamate + meso-2,6-Diaminoheptanedioate <=> ADP + Orthophosphate + UDP-N-acetylmuramoyl-L-alanyl-gamma-D-glutamyl-meso-2,6-diaminopimelate (R02788, EC 6.3.2.13). Catalysed by UDP-N-acetylmuramoyl-L-alanyl-D-glutamate--2,6-diaminopimelate ligase: BT_3452.
* UDP-N-acetylmuramoyl-L-alanyl-gamma-D-glutamyl-meso-2,6-diaminopimelate + D-Alanyl-D-alanine => UDP-N-acetylmuramoyl-L-alanyl-D-glutamyl-6-carboxy-L-lysyl-D-alanyl-D-alanine. ATP + UDP-N-acetylmuramoyl-L-alanyl-gamma-D-glutamyl-meso-2,6-diaminopimelate + D-Alanyl-D-alanine <=> ADP + Orthophosphate + UDP-N-acetylmuramoyl-L-alanyl-D-glutamyl-6-carboxy-L-lysyl-D-alanyl-D-alanine (R04617, EC 6.3.2.10). Catalysed by Alr-MurF fusion protein: BT_4101; UDP-N-acetylmuramoyl-tripeptide--D-alanyl-D-alanine ligase: BT_3644.
* UDP-N-acetylmuramoyl-L-alanyl-D-glutamyl-6-carboxy-L-lysyl-D-alanyl-D-alanine + di-trans,poly-cis-Undecaprenyl phosphate => Undecaprenyl-diphospho-N-acetylmuramoyl-L-alanyl-D-glutamyl-meso-2,6-diaminopimeloyl-D-alanyl-D-alanine. UDP-N-acetylmuramoyl-L-alanyl-D-glutamyl-6-carboxy-L-lysyl-D-alanyl-D-alanine + di-trans,poly-cis-Undecaprenyl phosphate <=> UMP + Undecaprenyl-diphospho-N-acetylmuramoyl-L-alanyl-D-glutamyl-meso-2,6-diaminopimeloyl-D-alanyl-D-alanine (R05630, EC 2.7.8.13). Catalysed by phospho-N-acetylmuramoyl-pentapeptide-transferase: BT_3451.
* Undecaprenyl-diphospho-N-acetylmuramoyl-L-alanyl-D-glutamyl-meso-2,6-diaminopimeloyl-D-alanyl-D-alanine => Undecaprenyl-diphospho-N-acetylmuramoyl-(N-acetylglucosamine)-L-alanyl-D-glutamyl-meso-2,6-diaminopimeloyl-D-alanyl-D-alanine. Undecaprenyl-diphospho-N-acetylmuramoyl-L-alanyl-D-glutamyl-meso-2,6-diaminopimeloyl-D-alanyl-D-alanine + UDP-N-acetyl-alpha-D-glucosamine <=> Undecaprenyl-diphospho-N-acetylmuramoyl-(N-acetylglucosamine)-L-alanyl-D-glutamyl-meso-2,6-diaminopimeloyl-D-alanyl-D-alanine + UDP (R05032, EC 2.4.1.227). Catalysed by UDP-N-acetylglucosamine--N-acetylmuramyl-(pentapeptide) pyrophosphoryl-undecaprenol N-acetylglucosamine transferase: BT_3448.
* UDP-N-acetyl-3-(1-carboxyvinyl)-D-glucosamine => UDP-N-acetylmuramate. UDP-N-acetylmuramate + NADP+ <=> UDP-N-acetyl-3-(1-carboxyvinyl)-D-glucosamine + NADPH + H+ (R03192, EC 1.3.1.98). Catalysed by UDP-N-acetylmuramate dehydrogenase: BT_1368.
* D-Alanine <=> D-Alanyl-D-alanine. ATP + 2 D-Alanine <=> ADP + Orthophosphate + D-Alanyl-D-alanine (R01150, EC 6.3.2.4). Catalysed by D-alanine-D-alanine ligase: BT_3713.
* trans,trans-Farnesyl diphosphate => di-trans,poly-cis-Undecaprenyl diphosphate. trans,trans-Farnesyl diphosphate + 8 Isopentenyl diphosphate <=> di-trans,poly-cis-Undecaprenyl diphosphate + 8 Diphosphate (R06447, EC 2.5.1.31). Catalysed by undecaprenyl diphosphate synthase: BT_3726.
* di-trans,poly-cis-Undecaprenyl diphosphate => di-trans,poly-cis-Undecaprenyl phosphate. di-trans,poly-cis-Undecaprenyl diphosphate + H2O <=> di-trans,poly-cis-Undecaprenyl phosphate + Orthophosphate (R05627, EC 3.6.1.27). Catalysed by undecaprenyl-diphosphatase: BT_3212; undecaprenyl-diphosphatase: BT_1854.

Other genes on the map
* BT_1195: monofunctional biosynthetic peptidoglycan transglycosylase [K03814; EC 2.4.99.28]
* BT_0743: penicillin-binding protein 1A (PBP-1a) [K05366; EC 2.4.99.28, 3.4.16.4]
* BT_0162: penicillin-binding protein 1C (PBP-1c) [K05367; EC 2.4.99.28]
* BT_3449: rod shape-determining protein rodA [K03588; EC 2.4.99.28]
* BT_3817: rod shape-determining protein rodA [K05837; EC 2.4.99.28]
* BT_3816: penicillin-binding protein 2 (PBP-2) [K05515; EC 3.4.16.4]
* BT_0943: penicillin-binding protein 2B (PBP-2B) [K03587; EC 3.4.16.4]
* BT_3453: penicillin-binding protein [K03587; EC 3.4.16.4]
* BT_3187: penicillin-binding protein, D-alanyl-D-alanine carboxypeptidase [K07259; EC 3.4.16.4, 3.4.21.-]

The pathway described above: Peptidoglycan biosynthesis - Bacteroides thetaiotaomicron VPI-5482
KEGG pathway bth00550
Class: Metabolism > Glycan biosynthesis and metabolism
